# RNA processing > RNA surveillance > mRNA deadenylation-dependent decay > mRNA deadenylation > CCR4-NOT complex > deadenylase component CAF1

Organism: Olea europaea
Source: MapMan bin assignment (PLAZA 5.0)

Genes assigned to this bin (3):
- Oeu010889.1
- Oeu009313.1
- Oeu031464.1

Identifier: 16.4.2.1.2.2
Parent bin: RNA processing > RNA surveillance > mRNA deadenylation-dependent decay > mRNA deadenylation > CCR4-NOT complex
